Type IV secretion system in archaeon GW2011 AR10

Genome GCA_000830275.1 (Other_Archaea); 1 of 18 orthologous groups present.

- VirB11, Type IV secretion system ATPase VirB11/Archaellum biosynthesis ATPase ArlI/FlaI (COG0630): QT03_C0001G0728 (AJF60223.1, 759 aa), QT03_C0001G1009 (AJF60495.1, 626 aa)
Not found in this genome: VirB1 (COG6031), VirB2 (COG3838), VirB3 (COG3702), VirB4 (COG3451), VirB5 (COG6032), VirB6 (COG3704), VirB7 (COG6033), VirB8 (COG3736), VirB9 (COG3504), VirB10 (COG2948), VirD2 (COG3843), VirD4 (COG3505), VirJ (COG3946), TraF (COG4959), TrbD (COG5268), TrbF (COG3701), TrbL (COG3846)
